EMBL GEMs Atopostipes suicloacalis DSM 15692: genome-scale metabolic model of Atopostipes suicloacalis DSM 15692
Built automatically with CarveMe from the RefSeq genome (Machado et al. 2018, PMID 30192979).

The model has 1130 reactions, 844 metabolites and 428 genes. Metabolites by compartment: cytosol 591, extracellular space 149, periplasm 104.
The model file names no subsystems; reactions are grouped by the subsystem or pathway that their identifiers have in BiGG, VMH, KEGG or MetaCyc, so a group may be only a fragment of its pathway.

Subsystems (reactions, genes):
- Exchange and demand reactions: 148, 0
- Cell Envelope Biosynthesis: 89, 24
- Nucleotide Salvage Pathway: 85, 38
- Glycerophospholipid metabolism: 83, 9
- Transport: 82, 84
- Alternate Carbon Metabolism: 71, 55
- Transport, Inner Membrane: 62, 28
- Cofactor and Prosthetic Group Biosynthesis: 58, 39
- Membrane Lipid Metabolism: 40, 10
- Transport, Outer Membrane Porin: 35, 1
- Inorganic Ion Transport and Metabolism: 27, 9
- Transport, extracellular: 26, 7
- Glycolysis / Gluconeogenesis: 20, 27
- Oxidative Phosphorylation: 12, 8
- Pyruvate metabolism: 11, 7
- Methionine Metabolism: 11, 4
- Carbohydrates and related molecules: 11, 11
- PHAs Metabolism: 10, 1
- Nucleotides and nucleic acids: 10, 3
- Threonine and Lysine Metabolism: 10, 9
- Purine and Pyrimidine Biosynthesis: 10, 12
- Tyrosine, Tryptophan, and Phenylalanine Metabolism: 10, 2
- Arginine and proline metabolism: 9, 5
- Pentose phosphate pathway: 9, 8
- Reactions with no subsystem: 9, 7
- Amino acids and related molecules: 8, 2
- Cysteine Metabolism: 8, 8
- Folate Metabolism: 8, 6
- Murein Recycling: 7, 2
- Glycine and Serine Metabolism: 7, 5
- Galactose metabolism: 6, 5
- Sterol Biosynthesis: 6, 3
- Transport, Outer Membrane: 5, 1
- Butanoate metabolism: 5, 3
- Alanine and Aspartate Metabolism: 5, 4
- Methylglyoxal Metabolism: 5, 8
- Anaplerotic Reactions: 5, 3
- NAD Metabolism: 5, 5
- Nucleotide Metabolism: 4, 5
- Starch and sucrose metabolism: 4, 3
- Glycine, serine and threonine metabolism: 4, 0
- Pyrimidine metabolism: 4, 3
- Amino Acid Metabolism: 3, 4
- Citric Acid Cycle: 3, 1
- Fatty Acid Metabolism: 3, 0
- Glyoxylate Metabolism: 3, 3
- Glyoxylate and dicarboxylate metabolism: 3, 2
- Murein Biosynthesis: 3, 4
- Lipids: 2, 0
- Vitamins and Cofactor Biosynthesis: 2, 2
- Glycerolipid metabolism: 2, 4
- Aromatic Compound degradation: 2, 0
- Purine metabolism: 2, 2
- Folate biosynthesis: 2, 0
- Polyprenyl Metabolism: 2, 1
- Glucan Metabolism: 2, 1
- Biomass and maintenance functions: 2, 2
- TCA cycle: 2, 5
- Gluconeogenesis: 2, 0
- Pentose and glucuronate interconversions: 2, 0
- Glycine, serine, alanine, and threonine metabolism: 2, 2
- Benzoate degradation: 1, 1
- Pyruvate Met: 1, 1
- Nucleotides: 1, 2
- Stickland Reaction: 1, 0
- Alternate Carbon and Nitrogen source, Amines and Polyamines Metabolism: 1, 0
- Secondary transporters: 1, 0
- Membrane bioenergetics: 1, 0
- Other Amino Acid Metabolism: 1, 1
- Phenylacetyl-CoA pathway: 1, 0
- Fatty acid activation: 1, 1
- Fructose and mannose metabolism: 1, 1
- Energy Metabolism: 1, 0
- Glycolysis: 1, 0
- One carbon pool by folate: 1, 0
- Putative Transporters: 1, 0
- Glutamate metabolism: 1, 1
- Glutathione metabolism: 1, 1
- Nitrogen metabolism: 1, 1
- Central Metabolism: 1, 1
- Fatty acid synthesis: 1, 2
- Fatty acid elongation: 1, 2
- Laminarine Metabolism: 1, 1
- Inositol phosphate metabolism: 1, 0
- Wood Ljungadhl Pathway: 1, 0
- Nicotinate and nicotinamide metabolism: 1, 1
- Aromatic Acid Breakdown: 1, 1
- Phenylalanine metabolism: 1, 0
- Histidine metabolism: 1, 1
- Calvin cycle/Pentose phosphate pathway: 1, 0
- Starch metabolism: 1, 1
- Vitamin B6 metabolism: 1, 0
- Pyridoxine Metabolism: 1, 0
- Raffinose Metabolism: 1, 2
- Alternate Carbon source: 1, 1
- Carbon fixation: 1, 0
- Alanine, aspartate and glutamate metabolism: 1, 0
- Oxidoreduction of electron transfer metabolites: 1, 0
- Cofactor and Prosthetic Group Metabolism: 1, 2
- ATP-driven transport: 1, 5
- Tryptophan metabolism: 1, 1
- Sulfur metabolism: 1, 0
- Aminosugar metabolism: 1, 1

Biomass reaction Biomass reaction: 0.000215957 10-Formyltetrahydrofolate + 0.497466 L-Alanine + 0.000215957 S-Adenosyl-L-methionine + 0.286451 L-Arginine + 0.233442 L-Asparagine + 0.233442 L-Aspartate + 52.4155 ATP + 0.00504062 Calcium + 0.00504062 Chloride + 0.000557809 Coenzyme A + 9.68419e-05 Co2+ + 0.129292 CTP + 0.000686609 Cu2+ + 0.0886878 L-Cysteine + 0.0253397 DATP + 0.0261638 DCTP + 0.0261638 DGTP + 0.0253397 DTTP + 0.000215957 Flavin adenine dinucleotide oxidized + 0.00650293 Fe2+ + 0.00756142 Fe3+ + 0.254849 L-Glutamine + 0.254849 L-Glutamate + 0.59329 Glycine + 0.208303 GTP + 47.0666 H2O + 0.0917461 L-Histidine + 0.281354 L-Isoleucine + 0.189029 Potassium + 0.436303 L-Leucine + 0.332324 L-Lysine + 0.148832 L-Methionine + 0.00840103 Magnesium + 0.000215957 5,10-Methylenetetrahydrofolate + 0.000669178 Mn2+ + 9.68419e-05 Menaquinol 8 + 0.00177318 Nicotinamide adenine dinucleotide + 0.000432883 Nicotinamide adenine dinucleotide phosphate + 0.179414 L-Phenylalanine + 0.214074 L-Proline + 0.000215957 Pyridoxal 5'-phosphate + 0.000215957 Riboflavin + 0.208977 L-Serine + 0.004201 Sulfate + 0.000215957 5,6,7,8-Tetrahydrofolate + 0.000215957 Thiamine diphosphate + 0.245675 L-Threonine + 0.0550478 L-Tryptophan + 0.133541 L-Tyrosine + 0.0968419 Undecaprenyl-diphospho-N-acetylmuramoyl-(N-acetylglucosamine)-L-ala-D-glu-meso-2,6-diaminopimeloyl-D-ala-D-ala + 0.139553 UTP + 0.409798 L-Valine + 0.000330231 Zinc => 52.2462 ADP + 52.2462 H+ + 52.242 Phosphate + 0.749462 Diphosphate